Lipoprotein biosynthesis (N-acyl transfer) in Nonomuraea terrae

Class: Protein modification. Proteins placed by automatic annotation (unreviewed entries).

Member: apolipoprotein N-acyltransferase (EC 2.3.1.269). Genes: lnt (E1286_04215, A0A4R4ZFY8)
  N-terminal S-1,2-diacyl-sn-glyceryl-L-cysteinyl-[lipoprotein] + a glycerophospholipid = N-acyl-S-1,2-diacyl-sn-glyceryl-L-cysteinyl-[lipoprotein] + a 2-acyl-sn-glycero-3-phospholipid + H(+) [RHEA:48228]
